Organism: Asparagus officinalis
Source: MapMan bin assignment (PLAZA 5.0)

Genes assigned to this bin (3):
- evm.TU.AsparagusV1_01.2995.V1.1
- evm.TU.AsparagusV1_01.2996.V1.1
- evm.TU.AsparagusV1_05.2462.V1.1

MapMan bin: Photosynthesis > calvin cycle > ribulose-1,5-bisphosphat carboxylase/oxygenase (RuBisCo) activity > RuBisCo heterodimer > small subunit
Identifier: 1.2.1.1.2
Parent bin: Photosynthesis > calvin cycle > ribulose-1,5-bisphosphat carboxylase/oxygenase (RuBisCo) activity > RuBisCo heterodimer
